indole-3-acetate biosynthesis II in Halopteris paniculata
Subsystem of phaeogem Halopteris paniculata, a genome-scale metabolic model of Halopteris paniculata. It holds 4 reactions and 12 genes.

- L-tryptophan + H+ -> tryptamine + CO2 in the cytosol. L-Tryptophan decarboxy-lyase, encoded by (H_paniculata_contig3687_9736_1 and H_paniculata_contig58600_13464_1) or (H_paniculata_contig117_1084_1) or (H_paniculata_contig1277_1738_1) or (H_paniculata_contig5361_12783_1) or (H_paniculata_contig117_1083_1) or (H_paniculata_contig2355_6363_1 and H_paniculata_contig2355_6361_1) or (H_paniculata_contig3687_9736_1) or (H_paniculata_contig58600_13464_1) or (H_paniculata_contig117_1084_1 and H_paniculata_contig117_1083_1).
- (indol-3-yl)acetamide + H2O -> (indol-3-yl)acetate + ammonium in the cytosol. Indole-3-acetamide amidohydrolase, encoded by H_paniculata_contig766_15655_1.
- L-tryptophan + 2-oxoglutarate <-> (indol-3-yl)pyruvate + L-glutamate in the cytosol. L-Tryptophan:2-oxoglutarate aminotransferase, encoded by (H_paniculata_contig2768_7581_1) or (H_paniculata_contig1676_3810_1).
- dioxygen + H+ + (indol-3-yl)pyruvate + NADPH -> (indol-3-yl)acetate + CO2 + NADP+ + H2O in the cytosol. indole-3-pyruvate monooxygenase, encoded by H_paniculata_contig437_11097_1.

Genes: H_paniculata_contig3687_9736_1, H_paniculata_contig58600_13464_1, H_paniculata_contig117_1084_1, H_paniculata_contig1277_1738_1, H_paniculata_contig5361_12783_1, H_paniculata_contig117_1083_1, H_paniculata_contig2355_6363_1, H_paniculata_contig2355_6361_1, H_paniculata_contig437_11097_1, H_paniculata_contig766_15655_1, H_paniculata_contig2768_7581_1, H_paniculata_contig1676_3810_1